Clusters of the STRING functional association network
Organism: Brachypodium distachyon

RNA polymerase II, core complex: A0A0Q3FHT3, I1GS55_BRADI, I1HWD6_BRADI, I1IAK6_BRADI, I1IIS1_BRADI, I1IRC8_BRADI
Cytosolic large ribosomal subunit: LOC100843393, A0A0Q3GYK1, A0A2K2D782, I1GKL2_BRADI, I1GM81_BRADI, I1GMG0_BRADI, I1GMH6_BRADI, I1GN62_BRADI, I1GPF9_BRADI, I1GR71_BRADI, I1GR80_BRADI, I1GSF2_BRADI, I1GSH4_BRADI, I1GUC9_BRADI, I1GVB7_BRADI, I1GVR6_BRADI, I1H0E6_BRADI, I1H0L4_BRADI, I1H1Z7_BRADI, I1H339_BRADI, I1H4D4_BRADI, I1H4P0_BRADI, I1H5M2_BRADI, I1H5P2_BRADI, I1H9W4_BRADI, I1HD20_BRADI, I1HF29_BRADI, I1HGM6_BRADI, I1HH08_BRADI, I1HIL8_BRADI, I1HKB6_BRADI, I1HLM5_BRADI, I1HQE0_BRADI, I1HQT2_BRADI, I1HW13_BRADI, I1HW92_BRADI, I1HWE1_BRADI, I1HZ20_BRADI, I1I0I0_BRADI, I1I1B1_BRADI, I1I3K1_BRADI, I1I4I7_BRADI, I1I4T0_BRADI, I1I8F1_BRADI, I1I8W0_BRADI, I1IB33_BRADI, I1ICW5_BRADI, I1ID88_BRADI, I1IDU5_BRADI, I1IHC0_BRADI, I1IN75_BRADI, I1IN79_BRADI, I1IU29_BRADI, I1IZB6_BRADI, I1IZM4_BRADI, I1J1B5_BRADI, I1J2V0_BRADI
Transcription factor TFIIIB complex, and Transcription factor TFIIIC complex: A0A0Q3HDI5, LOC104581510, LOC100838866, A0A0Q3S089, A0A2K2CWJ2, I1GNE7_BRADI
Basal transcription factors: A0A0Q3EJ58, A0A0Q3EXP7, A0A0Q3F200, A0A0Q3H091, LOC100824647, A0A0Q3H2B8, A0A0Q3J5Z4, A0A0Q3JDP8, LOC100843935, LOC100836334, LOC100821849, A0A0Q3REU3, A0A2K2CJE3, A0A2K2CJF9, LOC104584535, A0A2K2CTP8, A0A2K2DF76, A0A2K2DIS8, A0A2K2DLA8, A0A2K2DM32, I1GKX4_BRADI, I1GPU5_BRADI, I1GQE4_BRADI, I1GQP3_BRADI, I1GU52_BRADI, I1GVK3_BRADI, I1H0M0_BRADI, I1H2W4_BRADI, I1H4N9_BRADI, I1H8L0_BRADI, I1H942_BRADI, I1HAZ3_BRADI, I1HAZ5_BRADI, I1HCS8_BRADI, I1HGV3_BRADI, I1HHT4_BRADI, I1HJT9_BRADI, I1HKL8_BRADI, I1HLA4_BRADI, I1HLZ9_BRADI, I1HN19_BRADI, I1HPX2_BRADI, I1HQE3_BRADI, I1HQK0_BRADI, I1HTC7_BRADI, I1HWR1_BRADI, I1HYE8_BRADI, I1I1K5_BRADI, I1I3A7_BRADI, I1I3H5_BRADI, I1I3Z6_BRADI, I1I464_BRADI, I1IC60_BRADI, I1IG88_BRADI, I1IH84_BRADI, I1IP35_BRADI, I1IPH4_BRADI, I1IQ81_BRADI, I1IS80_BRADI, I1IZI1_BRADI
Basal transcription factors, and Transcription factor TFIIH subunit p52/Tfb2: A0A0Q3EJ58, A0A0Q3EXP7, A0A0Q3H2B8, A0A0Q3J5Z4, LOC100843935, LOC100836334, A0A0Q3REU3, A0A2K2CJE3, A0A2K2CJF9, A0A2K2DF76, A0A2K2DIS8, A0A2K2DLA8, I1GKX4_BRADI, I1H0M0_BRADI, I1H8L0_BRADI, I1H942_BRADI, I1HAZ3_BRADI, I1HAZ5_BRADI, I1HGV3_BRADI, I1HHT4_BRADI, I1HJT9_BRADI, I1HKL8_BRADI, I1HLA4_BRADI, I1HLZ9_BRADI, I1HN19_BRADI, I1HQK0_BRADI, I1HWR1_BRADI, I1I1K5_BRADI, I1I3A7_BRADI, I1I3H5_BRADI, I1I3Z6_BRADI, I1I464_BRADI, I1IG88_BRADI, I1IQ81_BRADI, I1IZI1_BRADI
Basal transcription factors: A0A0Q3EJ58, A0A0Q3H2B8, A0A0Q3J5Z4, LOC100843935, A0A0Q3REU3, A0A2K2CJE3, A0A2K2CJF9, A0A2K2DF76, A0A2K2DIS8, A0A2K2DLA8, I1GKX4_BRADI, I1H0M0_BRADI, I1H942_BRADI, I1HAZ3_BRADI, I1HAZ5_BRADI, I1HHT4_BRADI, I1HJT9_BRADI, I1HKL8_BRADI, I1HLZ9_BRADI, I1HN19_BRADI, I1HQK0_BRADI, I1HWR1_BRADI, I1I1K5_BRADI, I1I3A7_BRADI, I1I3H5_BRADI, I1I3Z6_BRADI, I1I464_BRADI, I1IG88_BRADI, I1IQ81_BRADI, I1IZI1_BRADI
Basal transcription factors: A0A0Q3H2B8, A0A0Q3J5Z4, LOC100843935, A0A2K2CJF9, A0A2K2DF76, A0A2K2DIS8, A0A2K2DLA8, I1H0M0_BRADI, I1H942_BRADI, I1HAZ5_BRADI, I1HHT4_BRADI, I1HJT9_BRADI, I1HKL8_BRADI, I1HLZ9_BRADI, I1HN19_BRADI, I1HQK0_BRADI, I1HWR1_BRADI, I1I1K5_BRADI, I1I3A7_BRADI, I1I3H5_BRADI, I1I3Z6_BRADI, I1I464_BRADI, I1IQ81_BRADI, I1IZI1_BRADI
Transcription factor TFIIH holo complex: A0A0Q3H2B8, A0A2K2DIS8, I1HAZ5_BRADI, I1HJT9_BRADI, I1HQK0_BRADI, I1HWR1_BRADI, I1I1K5_BRADI, I1I3A7_BRADI, I1IQ81_BRADI, I1IZI1_BRADI
Cytosolic large ribosomal subunit: LOC100843393, A0A0Q3GYK1, A0A2K2D782, I1GKL2_BRADI, I1GM81_BRADI, I1GMG0_BRADI, I1GMH6_BRADI, I1GN62_BRADI, I1GPF9_BRADI, I1GR71_BRADI, I1GR80_BRADI, I1GSF2_BRADI, I1GSH4_BRADI, I1GVB7_BRADI, I1GVR6_BRADI, I1H0L4_BRADI, I1H1Z7_BRADI, I1H339_BRADI, I1H4P0_BRADI, I1H5M2_BRADI, I1H5P2_BRADI, I1H9W4_BRADI, I1HD20_BRADI, I1HF29_BRADI, I1HGM6_BRADI, I1HH08_BRADI, I1HIL8_BRADI, I1HKB6_BRADI, I1HLM5_BRADI, I1HQE0_BRADI, I1HQT2_BRADI, I1HW13_BRADI, I1HWE1_BRADI, I1HZ20_BRADI, I1I0I0_BRADI, I1I1B1_BRADI, I1I4I7_BRADI, I1I4T0_BRADI, I1I8F1_BRADI, I1I8W0_BRADI, I1IB33_BRADI, I1ID88_BRADI, I1IDU5_BRADI, I1IHC0_BRADI, I1IN75_BRADI, I1IN79_BRADI, I1IZB6_BRADI, I1IZM4_BRADI, I1J1B5_BRADI, I1J2V0_BRADI
Transcription factor TFIIK complex, and Transcription factor TFIIH core complex: A0A2K2DIS8, I1HJT9_BRADI, I1HWR1_BRADI, I1I1K5_BRADI, I1IZI1_BRADI
Cytosolic large ribosomal subunit: LOC100843393, A0A0Q3GYK1, A0A2K2D782, I1GKL2_BRADI, I1GMG0_BRADI, I1GN62_BRADI, I1GPF9_BRADI, I1GR80_BRADI, I1GSH4_BRADI, I1GVB7_BRADI, I1H0L4_BRADI, I1H1Z7_BRADI, I1H339_BRADI, I1H4P0_BRADI, I1H5P2_BRADI, I1H9W4_BRADI, I1HD20_BRADI, I1HH08_BRADI, I1HIL8_BRADI, I1HQE0_BRADI, I1HQT2_BRADI, I1HW13_BRADI, I1HWE1_BRADI, I1I0I0_BRADI, I1I4I7_BRADI, I1I4T0_BRADI, I1I8F1_BRADI, I1IB33_BRADI, I1IDU5_BRADI, I1IN75_BRADI, I1IN79_BRADI
Transcription factor TFIIF complex, and TFA2, Winged helix domain 2: LOC100843935, A0A2K2DF76, I1H942_BRADI, I1HHT4_BRADI, I1I3H5_BRADI, I1I3Z6_BRADI
Cytosolic large ribosomal subunit: LOC100843393, A0A0Q3GYK1, A0A2K2D782, I1GKL2_BRADI, I1GMG0_BRADI, I1GN62_BRADI, I1GPF9_BRADI, I1GVB7_BRADI, I1H0L4_BRADI, I1H1Z7_BRADI, I1H339_BRADI, I1H4P0_BRADI, I1H5P2_BRADI, I1HD20_BRADI, I1HH08_BRADI, I1HIL8_BRADI, I1HQE0_BRADI, I1HW13_BRADI, I1HWE1_BRADI, I1I0I0_BRADI, I1I4I7_BRADI, I1I4T0_BRADI, I1I8F1_BRADI, I1IB33_BRADI, I1IN79_BRADI
Transcription factor TFIID complex: A0A0Q3F200, LOC100824647, LOC100821849, A0A2K2CTP8, A0A2K2DM32, I1GPU5_BRADI, I1GQE4_BRADI, I1GQP3_BRADI, I1GVK3_BRADI, I1H2W4_BRADI, I1H4N9_BRADI, I1HCS8_BRADI, I1HPX2_BRADI, I1HQE3_BRADI, I1HTC7_BRADI, I1HYE8_BRADI, I1IC60_BRADI, I1IH84_BRADI, I1IP35_BRADI, I1IPH4_BRADI
Transcription factor TFIID complex: LOC100824647, LOC100821849, A0A2K2CTP8, A0A2K2DM32, I1GQP3_BRADI, I1GVK3_BRADI, I1H2W4_BRADI, I1H4N9_BRADI, I1HPX2_BRADI, I1HQE3_BRADI, I1HTC7_BRADI, I1HYE8_BRADI, I1IC60_BRADI, I1IP35_BRADI, I1IPH4_BRADI
Transcription factor TFIID complex: LOC100824647, LOC100821849, A0A2K2DM32, I1GVK3_BRADI, I1H2W4_BRADI, I1H4N9_BRADI, I1HPX2_BRADI, I1HQE3_BRADI, I1IC60_BRADI, I1IP35_BRADI
Transcription factor TFIID complex: LOC100824647, LOC100821849, I1HPX2_BRADI, I1HQE3_BRADI, I1IP35_BRADI
Cytosolic large ribosomal subunit, and Ribosomal protein S12/S23: LOC100843393, A0A0Q3GYK1, A0A2K2D782, I1GN62_BRADI, I1GPF9_BRADI, I1GVB7_BRADI, I1H0L4_BRADI, I1H1Z7_BRADI, I1H339_BRADI, I1H5P2_BRADI, I1HD20_BRADI, I1HIL8_BRADI, I1HQE0_BRADI, I1HW13_BRADI, I1I0I0_BRADI, I1I4I7_BRADI, I1I4T0_BRADI, I1I8F1_BRADI, I1IB33_BRADI, I1IN79_BRADI
Transcription elongation factor complex, and CTD phosphatase Fcp1: A0A0Q3EGG2, A0A0Q3FUJ2, LOC100834893, LOC100838678, LOC104585249, LOC100834870, LOC100841137, LOC100830462, A0A0Q3IL00, A0A0Q3JII3, A0A0Q3JPL4, LOC100838919, LOC100827987, A0A0Q3N6Z2, LOC100823057, LOC100830930, A0A0Q3RPM1, A0A2K2CGU1, A0A2K2CIH7, A0A2K2CZT4, A0A2K2D5K0, A0A2K2DQC0, A0A2K2DRG9, I1GPY6_BRADI, I1GZX5_BRADI, I1H0E7_BRADI, I1H0W6_BRADI, I1H0X2_BRADI, I1H106_BRADI, I1H4D6_BRADI, I1H4L1_BRADI, I1H4L4_BRADI, I1HBZ6_BRADI, I1HD25_BRADI, I1HI40_BRADI, I1HIC6_BRADI, I1HL68_BRADI, I1HPI6_BRADI, I1HTI9_BRADI, I1HVD4_BRADI, I1HWW9_BRADI, I1HZC1_BRADI, I1HZU4_BRADI, I1I010_BRADI, I1I182_BRADI, I1I5V4_BRADI, I1IAV2_BRADI, I1IHW2_BRADI, I1IHW3_BRADI, I1IJ09_BRADI, I1ILJ8_BRADI, I1IXF8_BRADI, I1IYF7_BRADI
Transcription elongation factor complex, and CTD phosphatase Fcp1: A0A0Q3EGG2, A0A0Q3FUJ2, LOC100834893, LOC100838678, LOC100834870, LOC100841137, LOC100830462, A0A0Q3JPL4, LOC100838919, LOC100827987, A0A0Q3N6Z2, LOC100823057, LOC100830930, A0A0Q3RPM1, A0A2K2CGU1, A0A2K2CIH7, A0A2K2CZT4, A0A2K2D5K0, A0A2K2DQC0, A0A2K2DRG9, I1GPY6_BRADI, I1GZX5_BRADI, I1H0E7_BRADI, I1H0W6_BRADI, I1H0X2_BRADI, I1H106_BRADI, I1H4D6_BRADI, I1H4L1_BRADI, I1H4L4_BRADI, I1HBZ6_BRADI, I1HI40_BRADI, I1HIC6_BRADI, I1HL68_BRADI, I1HPI6_BRADI, I1HTI9_BRADI, I1HWW9_BRADI, I1HZC1_BRADI, I1HZU4_BRADI, I1I010_BRADI, I1I182_BRADI, I1I5V4_BRADI, I1IAV2_BRADI, I1IHW2_BRADI, I1IHW3_BRADI, I1IJ09_BRADI, I1ILJ8_BRADI, I1IXF8_BRADI, I1IYF7_BRADI
Transcription elongation factor complex, and N-terminal C2 in EEIG1 and EHBP1 proteins: A0A0Q3EGG2, A0A0Q3FUJ2, LOC100834893, LOC100838678, LOC100834870, LOC100841137, LOC100830462, A0A0Q3JPL4, LOC100838919, LOC100823057, LOC100830930, A0A0Q3RPM1, A0A2K2CIH7, A0A2K2CZT4, A0A2K2D5K0, A0A2K2DQC0, A0A2K2DRG9, I1GPY6_BRADI, I1GZX5_BRADI, I1H0E7_BRADI, I1H0W6_BRADI, I1H0X2_BRADI, I1H106_BRADI, I1H4D6_BRADI, I1H4L1_BRADI, I1H4L4_BRADI, I1HBZ6_BRADI, I1HI40_BRADI, I1HIC6_BRADI, I1HL68_BRADI, I1HPI6_BRADI, I1HTI9_BRADI, I1HWW9_BRADI, I1HZC1_BRADI, I1HZU4_BRADI, I1I010_BRADI, I1I182_BRADI, I1IAV2_BRADI, I1IHW2_BRADI, I1IHW3_BRADI, I1IJ09_BRADI, I1IYF7_BRADI
Transcription elongation factor complex, and RNA polymerase II-specific DNA-binding transcription factor binding: A0A0Q3EGG2, A0A0Q3FUJ2, LOC100838678, LOC100834870, LOC100841137, A0A0Q3JPL4, LOC100838919, LOC100823057, LOC100830930, A0A0Q3RPM1, A0A2K2CIH7, A0A2K2D5K0, A0A2K2DQC0, A0A2K2DRG9, I1GPY6_BRADI, I1GZX5_BRADI, I1H0E7_BRADI, I1H0W6_BRADI, I1H0X2_BRADI, I1H106_BRADI, I1H4D6_BRADI, I1H4L1_BRADI, I1H4L4_BRADI, I1HBZ6_BRADI, I1HI40_BRADI, I1HIC6_BRADI, I1HL68_BRADI, I1HPI6_BRADI, I1HWW9_BRADI, I1HZC1_BRADI, I1HZU4_BRADI, I1I010_BRADI, I1I182_BRADI, I1IAV2_BRADI, I1IHW2_BRADI, I1IHW3_BRADI, I1IJ09_BRADI
Mixed, incl. Polysomal ribosome, and Ribosomal_L19e: A0A0Q3GYK1, A0A2K2D782, I1GPF9_BRADI, I1GVB7_BRADI, I1H0L4_BRADI, I1H339_BRADI, I1H5P2_BRADI, I1HD20_BRADI, I1HIL8_BRADI, I1HQE0_BRADI, I1HW13_BRADI, I1I0I0_BRADI, I1I4I7_BRADI, I1I4T0_BRADI, I1I8F1_BRADI
Transcription elongation factor complex: A0A0Q3EGG2, A0A0Q3FUJ2, LOC100838678, LOC100834870, A0A0Q3JPL4, LOC100838919, LOC100823057, LOC100830930, A0A0Q3RPM1, A0A2K2D5K0, A0A2K2DQC0, A0A2K2DRG9, I1GZX5_BRADI, I1H0E7_BRADI, I1H0W6_BRADI, I1H0X2_BRADI, I1H106_BRADI, I1H4D6_BRADI, I1H4L1_BRADI, I1H4L4_BRADI, I1HBZ6_BRADI, I1HI40_BRADI, I1HIC6_BRADI, I1HL68_BRADI, I1HWW9_BRADI, I1HZU4_BRADI, I1I010_BRADI, I1I182_BRADI, I1IHW2_BRADI, I1IHW3_BRADI, I1IJ09_BRADI
Transcription elongation factor complex: A0A0Q3EGG2, A0A0Q3FUJ2, LOC100838678, A0A0Q3JPL4, LOC100838919, A0A2K2D5K0, A0A2K2DQC0, A0A2K2DRG9, I1GZX5_BRADI, I1H0W6_BRADI, I1H0X2_BRADI, I1H106_BRADI, I1H4D6_BRADI, I1H4L1_BRADI, I1H4L4_BRADI, I1HBZ6_BRADI, I1HI40_BRADI, I1HL68_BRADI, I1I010_BRADI, I1IHW2_BRADI, I1IHW3_BRADI
Transcription elongation factor complex: A0A0Q3EGG2, A0A0Q3FUJ2, LOC100838678, A0A0Q3JPL4, LOC100838919, A0A2K2D5K0, A0A2K2DRG9, I1H4D6_BRADI, I1H4L1_BRADI, I1H4L4_BRADI, I1HBZ6_BRADI, I1HI40_BRADI, I1HL68_BRADI, I1I010_BRADI, I1IHW2_BRADI, I1IHW3_BRADI
Cdc73/Paf1 complex, and FACT complex: A0A0Q3EGG2, A0A0Q3FUJ2, A0A0Q3JPL4, LOC100838919, A0A2K2DRG9, I1H4D6_BRADI, I1H4L1_BRADI, I1HL68_BRADI, I1I010_BRADI, I1IHW2_BRADI, I1IHW3_BRADI
Cdc73/Paf1 complex: A0A0Q3JPL4, LOC100838919, I1H4D6_BRADI, I1I010_BRADI, I1IHW2_BRADI
Elongin complex, and Nuclear cyclin-dependent protein kinase holoenzyme complex: A0A0Q3RPM1, I1H0E7_BRADI, I1HZU4_BRADI, I1I182_BRADI, I1IJ09_BRADI
Mixed, incl. KOW, and Ribosomal protein L5: A0A0Q3GYK1, A0A2K2D782, I1GVB7_BRADI, I1H0L4_BRADI, I1HD20_BRADI, I1HIL8_BRADI, I1HQE0_BRADI, I1HW13_BRADI, I1I0I0_BRADI, I1I4T0_BRADI
Mixed, incl. Ribosomal protein L5, and Ribosomal protein S12/S23: A0A2K2D782, I1H0L4_BRADI, I1HIL8_BRADI, I1HQE0_BRADI, I1HW13_BRADI
7-methylguanosine mRNA capping, and RNA Pol II CTD phosphorylation and interaction with CE: A0A0Q3EEQ7, LOC100837332, LOC104583996, LOC100828903, LOC100836653, A0A2K2DRK5, I1GXG7_BRADI, I1HZR3_BRADI, I1I127_BRADI, I1IMJ1_BRADI, I1ITQ9_BRADI, I1IZV5_BRADI
7-methylguanosine mRNA capping: A0A2K2DRK5, I1GXG7_BRADI, I1I127_BRADI, I1IMJ1_BRADI, I1ITQ9_BRADI, I1IZV5_BRADI
Mixed, incl. AMP-binding enzyme C-terminal domain, and Mediator complex: LOC100833725, LOC100829137, LOC100838931, A0A0Q3IIA0, A0A0Q3IYX2, LOC100827856, A0A0Q3MCB5, A0A0Q3N765, LOC100822768, A0A2K2CKM4, A0A2K2CRX8, A0A2K2D0W0, LOC100841101, A0A2K2DVE8, D7NLB9_BRADI, I1GLF8_BRADI, I1GQ26_BRADI, I1GWQ5_BRADI, I1GXX4_BRADI, I1GYZ3_BRADI, I1GZS7_BRADI, I1HA26_BRADI, I1HBP5_BRADI, I1HI01_BRADI, I1HPW8_BRADI, I1HUF8_BRADI, I1HY93_BRADI, I1HYU7_BRADI, I1I0R5_BRADI, I1I357_BRADI, I1IDC4_BRADI, I1IEH6_BRADI, I1IIZ7_BRADI, I1ILX1_BRADI, MED10, I1ISP1_BRADI, I1IU01_BRADI, I1IZI4_BRADI, I1J2Y5_BRADI, I1J3B0_BRADI, I1J3J6_BRADI
Mixed, incl. Mediator complex, and AMP-binding enzyme C-terminal domain: LOC100833725, LOC100829137, LOC100838931, A0A0Q3IIA0, A0A0Q3IYX2, LOC100827856, A0A0Q3MCB5, A0A0Q3N765, LOC100822768, A0A2K2D0W0, LOC100841101, A0A2K2DVE8, D7NLB9_BRADI, I1GLF8_BRADI, I1GQ26_BRADI, I1GXX4_BRADI, I1GYZ3_BRADI, I1GZS7_BRADI, I1HBP5_BRADI, I1HI01_BRADI, I1HPW8_BRADI, I1HUF8_BRADI, I1HY93_BRADI, I1HYU7_BRADI, I1I0R5_BRADI, I1I357_BRADI, I1IDC4_BRADI, I1IEH6_BRADI, I1IIZ7_BRADI, I1ILX1_BRADI, MED10, I1ISP1_BRADI, I1IU01_BRADI, I1IZI4_BRADI, I1J2Y5_BRADI, I1J3J6_BRADI
Mixed, incl. Mediator complex, and Carbohydrate storage: LOC100829137, LOC100838931, A0A0Q3IIA0, A0A0Q3IYX2, A0A0Q3MCB5, A0A0Q3N765, A0A2K2D0W0, LOC100841101, D7NLB9_BRADI, I1GLF8_BRADI, I1GQ26_BRADI, I1GXX4_BRADI, I1GYZ3_BRADI, I1GZS7_BRADI, I1HBP5_BRADI, I1HI01_BRADI, I1HPW8_BRADI, I1HUF8_BRADI, I1HY93_BRADI, I1HYU7_BRADI, I1I0R5_BRADI, I1I357_BRADI, I1IDC4_BRADI, I1IEH6_BRADI, I1IIZ7_BRADI, I1ILX1_BRADI, MED10, I1IU01_BRADI, I1IZI4_BRADI, I1J2Y5_BRADI, I1J3J6_BRADI
Mixed, incl. Mediator complex, and Carbohydrate storage: LOC100829137, LOC100838931, A0A0Q3IIA0, A0A0Q3IYX2, A0A0Q3N765, A0A2K2D0W0, LOC100841101, D7NLB9_BRADI, I1GQ26_BRADI, I1GXX4_BRADI, I1GYZ3_BRADI, I1GZS7_BRADI, I1HBP5_BRADI, I1HI01_BRADI, I1HUF8_BRADI, I1HY93_BRADI, I1HYU7_BRADI, I1I0R5_BRADI, I1I357_BRADI, I1IDC4_BRADI, I1IEH6_BRADI, I1IIZ7_BRADI, MED10, I1IU01_BRADI, I1IZI4_BRADI, I1J2Y5_BRADI
Mediator complex, and Carbohydrate storage: LOC100829137, A0A0Q3IIA0, A0A0Q3IYX2, A0A0Q3N765, A0A2K2D0W0, LOC100841101, D7NLB9_BRADI, I1GQ26_BRADI, I1GYZ3_BRADI, I1GZS7_BRADI, I1HBP5_BRADI, I1HI01_BRADI, I1HUF8_BRADI, I1HY93_BRADI, I1I0R5_BRADI, I1I357_BRADI, I1IDC4_BRADI, I1IEH6_BRADI, I1IIZ7_BRADI, MED10, I1J2Y5_BRADI
Mixed, incl. Core mediator complex, and Carbohydrate storage: LOC100829137, A0A0Q3IYX2, A0A0Q3N765, A0A2K2D0W0, D7NLB9_BRADI, I1GYZ3_BRADI, I1GZS7_BRADI, I1HBP5_BRADI, I1HI01_BRADI, I1HY93_BRADI, I1I0R5_BRADI, I1I357_BRADI, I1IDC4_BRADI, I1IEH6_BRADI, MED10, I1J2Y5_BRADI
Core mediator complex, and Mediator complex: LOC100829137, A0A2K2D0W0, I1GZS7_BRADI, I1HBP5_BRADI, I1HY93_BRADI, I1I0R5_BRADI, I1I357_BRADI, I1IDC4_BRADI, I1IEH6_BRADI, MED10, I1J2Y5_BRADI
